AMP biosynthesis via de novo pathway in Paenibacillus paeoniae

Class: Purine metabolism. Proteins placed by automatic annotation (unreviewed entries).

Sub-pathway: AMP from IMP
Step 1 of 2: adenylosuccinate synthase (EC 6.3.4.4). Genes: purA (DX130_20105, A0A371P904), purA (DX130_11515, A0A371PPF3)
  IMP + L-aspartate + GTP = N(6)-(1,2-dicarboxyethyl)-AMP + GDP + phosphate + 2 H(+) [RHEA:15753]
Step 2 of 2: adenylosuccinate lyase (EC 4.3.2.2). Genes: DX130_14485 (A0A371PHK6)
  N(6)-(1,2-dicarboxyethyl)-AMP = fumarate + AMP [RHEA:16853]
  (2S)-2-[5-amino-1-(5-phospho-beta-D-ribosyl)imidazole-4-carboxamido]succinate = 5-amino-1-(5-phospho-beta-D-ribosyl)imidazole-4-carboxamide + fumarate [RHEA:23920]
